AMP biosynthesis via salvage pathway in Sphingobacterium corticibacterium

Class: Purine metabolism. Proteins placed by automatic annotation (unreviewed entries).

Sub-pathway: AMP from ADP
Step 1 of 1: adenylate kinase (EC 2.7.4.3). Genes: adk (EWE74_03575, A0A4Q6XPR9)
  AMP + ATP = 2 ADP [RHEA:12973]

Sub-pathway: AMP from adenine
Step 1 of 1: adenine phosphoribosyltransferase (EC 2.4.2.7). Genes: apt (EWE74_06545, A0A4Q6XRS4)
  AMP + diphosphate = 5-phospho-alpha-D-ribose 1-diphosphate + adenine [RHEA:16609]
